Organism: Petunia axillaris
Source: MapMan bin assignment (PLAZA 5.0)

Genes assigned to this bin (1):
- Peaxi162Scf01280g00016

MapMan bin: RNA biosynthesis > RNA polymerase II-dependent transcription > transcription termination > R-loop removal > plastidial DNA:RNA hybrid helicase (RHON1)
Identifier: 15.3.6.2.4
Parent bin: RNA biosynthesis > RNA polymerase II-dependent transcription > transcription termination > R-loop removal
